Gut microbiome atlas model msp_0874: Butanoate metabolism
Organism: unclassified Oscillibacter (metagenomic species pangenome msp_0874)
7 reactions.
The model file names no subsystems; reactions are grouped by the subsystem or pathway that their identifiers have in BiGG, VMH, KEGG or MetaCyc, so a group may be only a fragment of its pathway.

- Phosphate + H+ + Butyryl-CoA ⇌ CoA + Butanoylphosphate in the cytosol. Butanoyl-CoA:orthophosphate butanoyltransferase (EC 2.3.1.19), no gene assigned.
- ADP + Butanoylphosphate → ATP + H+ + Butyrate in the cytosol. ATP:butyrate 1-phosphotransferase (EC 2.7.2.7), no gene assigned.
- NADH + H+ + 4-Oxobutanoate → NAD + 4-Hydroxybutanoate in the cytosol. 4-Hydroxybutanoate:NAD+ oxidoreductase (EC 1.1.1.61), no gene assigned.
- Acetyl-CoA + 4-Hydroxybutanoate ⇌ Acetate + 4-Hydroxybutyryl-CoA in the cytosol. acetyl-CoA: 4-hydroxybutanoate CoA transferase (EC 2.8.3.-), no gene assigned.
- Acetate + Butyryl-CoA → Acetyl-CoA + Butyrate in the cytosol. Butanoyl-CoA:acetate CoA-transferase (EC 2.8.3.8), no gene assigned.
- 4-Hydroxybutyryl-CoA ⇌ H2O + 3-Butenoyl-CoA in the cytosol. 4-hydroxybutyryl-CoA dehydratase (EC 4.2.1.120), no gene assigned.
- 3-Butenoyl-CoA ⇌ Crotonyl-CoA in the cytosol. Vinylacetyl-CoA delta3-delta2-isomerase (EC 5.3.3.3), no gene assigned.